Dorso-ventral axis formation - Gambusia affinis (western mosquitofish)
KEGG pathway gaf04320
Organism: Gambusia affinis (western mosquitofish) (Eukaryotes > Animals > Fishes > other Teleostei)
Derived from the reference map by orthology, which does not show that the pathway is active here.
Class: Organismal Systems > Development and regeneration

[Interactions and regulation (reference wiring, genes placed by orthology)]
* egfra/122824379 [EGFR] activates grb2b.
* sos2/122829977 [SOS] binds grb2b.
* kras/zgc:55558 binds grb2b.
* kras/zgc:55558 activates braf.
* braf phosphorylates map2k1.
* map2k1 phosphorylates mapk3/mapk1.
* mapk3/mapk1 phosphorylates ets1.
* mapk3/mapk1 inhibits etv6/122828036 [ETV6_7]/122831240 [ETV6_7].

[Genes]
* spire1b (122831162): spire [K02098]
* spire2 (122835650): spire [K02098]
* spire1a (122843418): spire [K02098]
* piwil2 (122827283): piwi-like protein 2 isoform X1 [K02156]
* 122828106: piwi-like protein 1 [K02156]
* 122828108: piwi-like protein 1 [K02156]
* 122822913: formin 2 [K02184]
* fmn2a (122842121): formin 2 [K02184]
* 122828468: Notch 1 [K02599]
* notch1a (122846805): Notch 1 [K02599]
* 122822875: cytoplasmic polyadenylation element-binding protein [K02602]
* 122837535: cytoplasmic polyadenylation element-binding protein [K02602]
* cpeb2 (122838436): cytoplasmic polyadenylation element-binding protein [K02602]
* cpeb3 (122842240): cytoplasmic polyadenylation element-binding protein [K02602]
* cpeb4b (122844602): cytoplasmic polyadenylation element-binding protein [K02602]
* ets1 (122832373): protein C-ets-1 isoform X1 [K02678]
* 122829977: son of sevenless [K03099]
* sos2 (122845940): son of sevenless homolog 2 isoform X1 [K03099]
* etv6 (122826310): transcription factor ETV6 isoform X1 [K03211]
* 122828036: transcription factor ETV7-like isoform X1 [K03211]
* 122831240: transcription factor ETV7-like isoform X1 [K03211]
* 122824379: melanoma receptor tyrosine-protein kinase isoform X1 [K04361; EC 2.7.10.1]
* egfra (122841048): epidermal growth factor receptor [K04361; EC 2.7.10.1]
* grb2b (122822113): growth factor receptor-bound protein 2b [K04364]
* braf (122826068): serine/threonine-protein kinase B-raf isoform X1 [K04365; EC 2.7.11.1]
* map2k1 (122835026): dual specificity mitogen-activated protein kinase kinase 1 [K04368; EC 2.7.12.2]
* mapk3 (122821961): mitogen-activated protein kinase 3 [K04371; EC 2.7.11.24]
* mapk1 (122828763): mitogen-activated protein kinase 1 [K04371; EC 2.7.11.24]
* zgc:55558 (122822359): GTPase KRas [K07827]
* kras (122836263): GTPase KRas isoform X1 [K07827]
* notch2 (122838204): Notch 2 [K20994]
* notch3 (122821562): neurogenic locus notch homolog protein 3 [K20995]
